Clusters of the STRING functional association network
Organism: Phaeobacter gallaeciensis DSM 26640
Each line gives the genes, then the name.

maiA, fahA, hmgA, GAL_RS00880, hppD -> Tyrosine catabolic process, and Glutathione S-transferase, N-terminal domain
GAL_RS02265, GAL_RS06905, GAL_RS12135, GAL_RS12145, GAL_RS12150, GAL_RS12175, GAL_RS12180, kynU, kynA, GAL_RS12500 -> Mixed, incl. Tryptophan catabolic process, and Alpha/beta hydrolase family
GAL_RS02265, GAL_RS06905, kynU, kynA, GAL_RS12500 -> Tryptophan catabolic process, and Alpha/beta hydrolase family
GAL_RS01705, GAL_RS03250, GAL_RS03255, GAL_RS03260, GAL_RS03265, GAL_RS03270, GAL_RS03275, GAL_RS03280, GAL_RS03285, GAL_RS03290, GAL_RS03295, GAL_RS09780, GAL_RS09785, GAL_RS09795, GAL_RS09800, GAL_RS09805, GAL_RS09810, GAL_RS09815, GAL_RS09820, GAL_RS10455, GAL_RS14035 -> Mostly uncharacterized, incl. Protein of unknown function (DUF3833), and Cyclopropane-fatty-acyl-phospholipid synthase activity
GAL_RS01705, GAL_RS03250, GAL_RS03255, GAL_RS03260, GAL_RS03265, GAL_RS03270, GAL_RS03275, GAL_RS03280, GAL_RS03285, GAL_RS03290, GAL_RS03295 -> Mixed, incl. Protein of unknown function (DUF3833), and Intramolecular lyase activity
GAL_RS03255, GAL_RS03260, GAL_RS03265, GAL_RS03275, GAL_RS03280, GAL_RS03285 -> Mixed, incl. NAD(P)-binding Rossmann-like domain, and Protein of unknown function (DUF3833)
GAL_RS09795, GAL_RS09800, GAL_RS09805, GAL_RS09810, GAL_RS09815 -> Mixed, incl. Cyclopropane-fatty-acyl-phospholipid synthase activity, and Aminotransferase class V domain
GAL_RS04120, GAL_RS04125, GAL_RS06810, GAL_RS22465, GAL_RS06820, GAL_RS06825, GAL_RS06830, GAL_RS06840, GAL_RS06845, GAL_RS06850, GAL_RS06855, GAL_RS06860, GAL_RS06865, GAL_RS06870, GAL_RS06880, GAL_RS06890, GAL_RS06895, GAL_RS06910 -> Mixed, incl. Oxidoreductase activity, acting on paired donors, with incorporation or reduction of molecular oxygen, NAD(P)H as one donor, and incorporation of one atom of oxygen, and GAF domain
GAL_RS06810, GAL_RS06825, GAL_RS06840, GAL_RS06845, GAL_RS06850, GAL_RS06855, GAL_RS06860, GAL_RS06865, GAL_RS06870, GAL_RS06880, GAL_RS06890, GAL_RS06895, GAL_RS06910 -> Mixed, incl. Methane/Phenol/Toluene Hydroxylase, and WD repeat
GAL_RS06845, GAL_RS06850, GAL_RS06855, GAL_RS06860, GAL_RS06865, GAL_RS06870 -> Mixed, incl. Methane/Phenol/Toluene Hydroxylase, and Oxidoreductase FAD-binding domain
GAL_RS17565, hslU, GAL_RS17575, hslV, GAL_RS17585 -> Proteasome complex, and Alpha/beta hydrolase family
GAL_RS02255, GAL_RS03605, GAL_RS03610, GAL_RS03615, GAL_RS03620, GAL_RS04065, GAL_RS04070, GAL_RS04075, GAL_RS04080, GAL_RS04085, GAL_RS04090, GAL_RS04095, GAL_RS04100, GAL_RS04105, GAL_RS04110, GAL_RS04660, GAL_RS05725, GAL_RS05730, GAL_RS05735, GAL_RS06145, GAL_RS07840, GAL_RS07845, GAL_RS07850, GAL_RS07855, GAL_RS07860, GAL_RS07865, GAL_RS12515, GAL_RS12520, Gal_02562, hemP, GAL_RS13000, GAL_RS13005, GAL_RS13010, GAL_RS13015, GAL_RS13020, Gal_03438, GAL_RS16825, GAL_RS21980, GAL_RS16835, GAL_RS16840, GAL_RS16845, GAL_RS16850, GAL_RS16855, GAL_RS16860, GAL_RS16865, GAL_RS16870, GAL_RS16875, GAL_RS16885, GAL_RS16890 -> Mixed, incl. FecCD transport family, and Protein transport
GAL_RS03605, GAL_RS03610, GAL_RS03615, GAL_RS03620, GAL_RS04065, GAL_RS04070, GAL_RS04075, GAL_RS04080, GAL_RS04085, GAL_RS04090, GAL_RS04095, GAL_RS04100, GAL_RS04105, GAL_RS04110, GAL_RS06145, GAL_RS07840, GAL_RS07845, GAL_RS07850, GAL_RS07855, GAL_RS07860, GAL_RS07865, Gal_03438, GAL_RS16825, GAL_RS21980, GAL_RS16835, GAL_RS16840, GAL_RS16845, GAL_RS16850, GAL_RS16855, GAL_RS16860, GAL_RS16865, GAL_RS16870, GAL_RS16875, GAL_RS16885, GAL_RS16890 -> Mixed, incl. FecCD transport family, and Periplasmic binding protein
GAL_RS03605, GAL_RS03610, GAL_RS03615, GAL_RS03620, GAL_RS04065, GAL_RS04070, GAL_RS04075, GAL_RS04080, GAL_RS04085, GAL_RS04090, GAL_RS04095, GAL_RS04100, GAL_RS04105, GAL_RS04110, GAL_RS06145, GAL_RS07840, GAL_RS07845, GAL_RS07850, GAL_RS07855, GAL_RS07860, GAL_RS07865 -> Mixed, incl. FecCD transport family, and Periplasmic binding protein
GAL_RS04065, GAL_RS04070, GAL_RS04075, GAL_RS04080, GAL_RS04085, GAL_RS04090, GAL_RS04095, GAL_RS04100, GAL_RS04105, GAL_RS04110, GAL_RS06145 -> Mixed, incl. Siderophore transport, and Biopolymer transport protein ExbD/TolR
GAL_RS04090, GAL_RS04095, GAL_RS04100, GAL_RS04105, GAL_RS04110 -> FecCD transport family, and Siderophore transport
GAL_RS07840, GAL_RS07845, GAL_RS07850, GAL_RS07855, GAL_RS07860, GAL_RS07865 -> Mixed, incl. TonB box, and Periplasmic binding protein
GAL_RS21980, GAL_RS16835, GAL_RS16840, GAL_RS16845, GAL_RS16850, GAL_RS16855, GAL_RS16860, GAL_RS16865, GAL_RS16870, GAL_RS16875 -> Mixed, incl. Biopolymer transport protein ExbD/TolR, and Iron ion transport
GAL_RS21980, GAL_RS16835, GAL_RS16840, GAL_RS16845, GAL_RS16850 -> Biopolymer transport protein ExbD/TolR, and Energy transducer activity
GAL_RS02255, GAL_RS04660, GAL_RS05725, GAL_RS05730, GAL_RS05735, GAL_RS12515, GAL_RS12520, Gal_02562, hemP, GAL_RS13000, GAL_RS13005, GAL_RS13010, GAL_RS13015, GAL_RS13020 -> Mixed, incl. Imelysin, and Response to tellurium ion
hemP, GAL_RS13000, GAL_RS13005, GAL_RS13010, GAL_RS13015, GAL_RS13020 -> Mixed, incl. Imelysin, and Iron ion homeostasis
GAL_RS02255, GAL_RS04660, GAL_RS12515, GAL_RS12520, Gal_02562 -> Mixed, incl. Response to tellurium ion, and DNA ligase (ATP) activity
GAL_RS22745, GAL_RS22625, GAL_RS04015, GAL_RS04020, GAL_RS04025, GAL_RS06545, GAL_RS06550, GAL_RS10315, GAL_RS13700, GAL_RS13705, GAL_RS16210, GAL_RS16215 -> Mixed, incl. CobW/HypB/UreG, nucleotide-binding domain, and Fatty acid hydroxylase
GAL_RS22745, GAL_RS06545, GAL_RS06550, GAL_RS16210, GAL_RS16215 -> Mixed, incl. CobW/HypB/UreG, nucleotide-binding domain
GAL_RS04995, GAL_RS11640, dksA, rpoH, rpoD, GAL_RS13380 -> Mixed, incl. Sigma-70 factor, region 1.2, and Naphthalene degradation
hemN, bluB, GAL_RS01050, cbiB, cobD, GAL_RS01065, GAL_RS01070, GAL_RS01270, hemF, hemC, hemE, GAL_RS03710, cobU, GAL_RS03910, cobQ, cobA, GAL_RS05720, GAL_RS07480, GAL_RS07485, GAL_RS07500, GAL_RS07815, cbiQ, GAL_RS07825, cbiM, GAL_RS07835, hemB, cobS, cobT, GAL_RS12815, cobO, Gal_02672, GAL_RS13060, cobW, cobN, cobG, GAL_RS13080, cobI, cobJ, GAL_RS13095, GAL_RS13100, GAL_RS13105, cobM, cobB, cobF, GAL_RS16095, GAL_RS16590, hemH, GAL_RS17515, GAL_RS17700 -> Porphyrin and chlorophyll metabolism, and YceI-like domain
hemN, bluB, cbiB, cobD, GAL_RS01270, hemF, hemC, hemE, GAL_RS03710, cobU, cobQ, cobA, GAL_RS05720, GAL_RS07815, cbiQ, GAL_RS07825, cbiM, GAL_RS07835, hemB, cobS, cobT, cobO, Gal_02672, GAL_RS13060, cobW, cobN, cobG, GAL_RS13080, cobI, cobJ, GAL_RS13095, GAL_RS13100, GAL_RS13105, cobM, cobB, cobF, GAL_RS16095, hemH, GAL_RS17515, GAL_RS17700 -> Porphyrin and chlorophyll metabolism, and Peptidase regulator activity
hemN, bluB, cbiB, cobD, GAL_RS01270, hemF, hemC, hemE, GAL_RS03710, cobU, cobQ, cobA, GAL_RS05720, hemB, cobS, cobT, cobO, Gal_02672, GAL_RS13060, cobW, cobN, cobG, GAL_RS13080, cobI, cobJ, GAL_RS13095, GAL_RS13100, GAL_RS13105, cobM, cobB, cobF, hemH, GAL_RS17515, GAL_RS17700 -> Porphyrin and chlorophyll metabolism
bluB, cbiB, cobD, GAL_RS01270, GAL_RS03710, cobU, cobQ, cobS, cobT, cobO, Gal_02672, GAL_RS13060, cobW, cobN, cobG, GAL_RS13080, cobI, cobJ, GAL_RS13095, GAL_RS13100, GAL_RS13105, cobM, cobB, cobF -> Cobalamin metabolic process, and Ligase activity, forming nitrogen-metal bonds
bluB, cbiB, cobD, GAL_RS01270, GAL_RS03710, cobU, cobQ, cobO, cobG, GAL_RS13080, cobI, cobJ, GAL_RS13095, GAL_RS13100, GAL_RS13105, cobM, cobF, cobT, cobS -> Cobalamin metabolic process
bluB, cbiB, cobD, GAL_RS01270, GAL_RS03710, cobU, cobQ, cobO, cobT, cobS -> Cobalamin biosynthesis, and Threonine-phosphate decarboxylase activity
bluB, GAL_RS03710, cobU, cobT, cobS -> Cobalamin biosynthesis, and Nitroreductase family
cbiB, cobD, GAL_RS01270, cobQ, cobO -> Threonine-phosphate decarboxylase activity, and cob(I)yrinic acid a,c-diamide adenosyltransferase activity
GAL_RS13080, cobJ, GAL_RS13095, GAL_RS13100, cobM, cobF -> Tetrapyrrole (Corrin/Porphyrin) Methylases, and Oxidoreductase activity, acting on the CH-CH group of donors, NAD or NADP as acceptor
hemN, hemF, hemC, hemE, cobA, GAL_RS05720, hemB, hemH, GAL_RS17515, GAL_RS17700 -> Heme biosynthetic process
hemC, cobA, hemB, GAL_RS17700 -> Siroheme metabolic process, and Porphyrin biosynthesis
hemN, hemF, hemE, hemH, GAL_RS17515 -> Porphyrin biosynthesis
GAL_RS07815, cbiQ, GAL_RS07825, cbiM, GAL_RS07835 -> Mixed, incl. Peptidase regulator activity, and Domain of unknown function (DUF4198)
GAL_RS01050, GAL_RS01065, GAL_RS01070, GAL_RS03910, GAL_RS16590 -> Mixed, incl. Glutathione transferase family, and Transglycosylase SLT domain
hflK, hflC, Gal_01020, GAL_RS04990, GAL_RS06555, GAL_RS06560, hflX, hfq, GAL_RS09360, trkA, ftsH -> Mixed, incl. Band 7 domain, and Potassium ion transport
